# Cellular respiration > oxidative phosphorylation > cytochrome c reductase complex > component QCR9

Organism: Arabidopsis thaliana
Source: MapMan bin assignment (MapMan store resource 532)

Genes assigned to this bin (1):
- AT3G52730 (ubiquinol-cytochrome C reductase UQCRX/QCR9-like family protein)

Identifier: 2.4.3.8
Parent bin: Cellular respiration > oxidative phosphorylation > cytochrome c reductase complex
